Organism: Oryza glaberrima
Source: PlantRegMap (part 1 of 4)
Method: promoter motif matches that lie in conserved elements or pass the FunTFBS conservation filter

Targets with a functional binding site (FunTFBS) (996):
eif(iso)4g, EPlOGLG00000000840, EPlOGLG00000001171, EPlOGLG00000001529, EPlOGLG00000001600, EPlOGLG00000001631, EPlOGLG00000001803, EPlOGLG00000001821, EPlOGLG00000001845, EPlOGLG00000001857, EPlOGLG00000001913, EPlOGLG00000001945, EPlOGLG00000001984, EPlOGLG00000002272, EPlOGLG00000002294, EPlOGLG00000002327, EPlOGLG00000002393, EPlOGLG00000002520, EPlOGLG00000002584, EPlOGLG00000003114, EPlOGLG00000003176, EPlOGLG00000004163, EPlOGLG00000004225, EPlOGLG00000004292, EPlOGLG00000004344,
EPlOGLG00000004350, EPlOGLG00000004374, EPlOGLG00000004443, EPlOGLG00000004630, EPlOGLG00000004770, EPlOGLG00000004846, EPlOGLG00000005420, EPlOGLG00000005718, EPlOGLG00000006142, EPlOGLG00000007093, EPlOGLG00000007244, EPlOGLG00000007316, EPlOGLG00000007843, EPlOGLG00000008811, EPlOGLG00000008982, EPlOGLG00000009283, EPlOGLG00000009647, EPlOGLG00000010327, EPlOGLG00000010915, EPlOGLG00000011276, EPlOGLG00000011372, EPlOGLG00000011480, EPlOGLG00000011484, EPlOGLG00000011619, EPlOGLG00000012167,
EPlOGLG00000012340, EPlOGLG00000012616, EPlOGLG00000013617, EPlOGLG00000014192, EPlOGLG00000014211, EPlOGLG00000014847, EPlOGLG00000015201, EPlOGLG00000015527, EPlOGLG00000015591, EPlOGLG00000016299, EPlOGLG00000016600, EPlOGLG00000016638, EPlOGLG00000016804, EPlOGLG00000016938, EPlOGLG00000016969, EPlOGLG00000017421, EPlOGLG00000017726, EPlOGLG00000017953, EPlOGLG00000018030, EPlOGLG00000018043, EPlOGLG00000018182, EPlOGLG00000018216, EPlOGLG00000018451, EPlOGLG00000018607, EPlOGLG00000018759,
EPlOGLG00000018793, EPlOGLG00000018814, EPlOGLG00000018869, EPlOGLG00000019060, EPlOGLG00000019071, EPlOGLG00000019372, EPlOGLG00000019405, EPlOGLG00000019412, EPlOGLG00000019453, EPlOGLG00000019967, EPlOGLG00000019976, EPlOGLG00000020011, EPlOGLG00000020019, EPlOGLG00000020033, EPlOGLG00000020074, EPlOGLG00000020168, EPlOGLG00000020294, EPlOGLG00000020343, EPlOGLG00000020549, EPlOGLG00000020655, EPlOGLG00000020665, EPlOGLG00000021486, EPlOGLG00000022232, EPlOGLG00000022740, EPlOGLG00000023527,
EPlOGLG00000023603, EPlOGLG00000023927, EPlOGLG00000024001, EPlOGLG00000024413, EPlOGLG00000025143, EPlOGLG00000025381, EPlOGLG00000025468, EPlOGLG00000025640, EPlOGLG00000025887, EPlOGLG00000025948, EPlOGLG00000026066, EPlOGLG00000026521, EPlOGLG00000026840, EPlOGLG00000028409, EPlOGLG00000028736, EPlOGLG00000028740, EPlOGLG00000029394, EPlOGLG00000029539, EPlOGLG00000029961, EPlOGLG00000030454, EPlOGLG00000030799, EPlOGLG00000030811, EPlOGLG00000031350, EPlOGLG00000031370, EPlOGLG00000031551,
EPlOGLG00000031641, EPlOGLG00000031776, EPlOGLG00000031780, EPlOGLG00000031839, EPlOGLG00000032032, EPlOGLG00000032322, EPlOGLG00000033378, EPlOGLG00000033449, EPlOGLG00000033479, EPlOGLG00000033569, EPlOGLG00000033604, EPlOGLG00000033639, EPlOGLG00000033714, EPlOGLG00000033741, EPlOGLG00000033856, EPlOGLG00000033953, EPlOGLG00000034012, EPlOGLG00000034428, EPlOGLG00000034580, EPlOGLG00000035064, EPlOGLG00000035232, EPlOGLG00000035250, EPlOGLG00000035625, EPlOGLG00000035629, EPlOGLG00000035814,
EPlOGLG00000035817, EPlOGLG00000036064, EPlOGLG00000036537, EPlOGLG00000036978, EPlOGLG00000037469, EPlOGLG00000038142, EPlOGLG00000038503, EPlOGLG00000038529, EPlOGLG00000038583, EPlOGLG00000039332, EPlOGLG00000039566, EPlOGLG00000039568, EPlOGLG00000039595, EPlOGLG00000039614, EPlOGLG00000039713, EPlOGLG00000040042, EPlOGLG00000040202, EPlOGLG00000040389, EPlOGLG00000040943, EPlOGLG00000041016, EPlOGLG00000041022, EPlOGLG00000041025, MENG, Ogl11g0039H06_13, ORGLA01G0004100,
ORGLA01G0010500, ORGLA01G0021000, ORGLA01G0022700, ORGLA01G0035900, ORGLA01G0041600, ORGLA01G0046200, ORGLA01G0049700, ORGLA01G0056100, ORGLA01G0060800, ORGLA01G0060900, ORGLA01G0062500, ORGLA01G0069500, ORGLA01G0069600, ORGLA01G0070200, ORGLA01G0076900, ORGLA01G0079200, ORGLA01G0079500, ORGLA01G0079800, ORGLA01G0083700, ORGLA01G0085600, ORGLA01G0087100, ORGLA01G0088100, ORGLA01G0099900, ORGLA01G0107000, ORGLA01G0109900,
ORGLA01G0120200, ORGLA01G0134900, ORGLA01G0135800, ORGLA01G0139700, ORGLA01G0148000, ORGLA01G0148800, ORGLA01G0151900, ORGLA01G0153700, ORGLA01G0154200, ORGLA01G0156200, ORGLA01G0157400, ORGLA01G0160500, ORGLA01G0164000, ORGLA01G0164100, ORGLA01G0165700, ORGLA01G0166900, ORGLA01G0167400, ORGLA01G0173200, ORGLA01G0184200, ORGLA01G0184800, ORGLA01G0200000, ORGLA01G0203500, ORGLA01G0209000, ORGLA01G0210000, ORGLA01G0214000,
ORGLA01G0214800, ORGLA01G0219200, ORGLA01G0222900, ORGLA01G0231200, ORGLA01G0233200, ORGLA01G0234500, ORGLA01G0240800, ORGLA01G0249500, ORGLA01G0260600, ORGLA01G0260700, ORGLA01G0261900, ORGLA01G0267100, ORGLA01G0268100, ORGLA01G0270100, ORGLA01G0270500, ORGLA01G0282400, ORGLA01G0282500, ORGLA01G0282900, ORGLA01G0285300, ORGLA01G0293000, ORGLA01G0298000, ORGLA01G0300800, ORGLA01G0303500, ORGLA01G0307200, ORGLA01G0310600,
ORGLA01G0310800, ORGLA01G0313400, ORGLA01G0316900, ORGLA01G0328400, ORGLA01G0337000, ORGLA01G0346000, ORGLA01G0348300, ORGLA01G0348400, ORGLA01G0352400, ORGLA01G0354500, ORGLA01G0358700, ORGLA01G0359100, ORGLA01G0359800, ORGLA01G0361000, ORGLA01G0364100, ORGLA01G0365700, ORGLA01G0375700, ORGLA01G0379000, ORGLA01G0382100, ORGLA01G0387800, ORGLA01G0399400, ORGLA01G0402900, ORGLA01G0406500, ORGLA02G0007300, ORGLA02G0008900,
ORGLA02G0009900, ORGLA02G0010400, ORGLA02G0013200, ORGLA02G0013500, ORGLA02G0013800, ORGLA02G0014000, ORGLA02G0018500, ORGLA02G0020200, ORGLA02G0022500, ORGLA02G0033000, ORGLA02G0034200, ORGLA02G0034300, ORGLA02G0036300, ORGLA02G0037700, ORGLA02G0037800, ORGLA02G0041400, ORGLA02G0041800, ORGLA02G0042600, ORGLA02G0045800, ORGLA02G0046400, ORGLA02G0047100, ORGLA02G0047900, ORGLA02G0053300, ORGLA02G0054400, ORGLA02G0058400,
ORGLA02G0061800, ORGLA02G0068000, ORGLA02G0071100, ORGLA02G0074400, ORGLA02G0077900, ORGLA02G0080000, ORGLA02G0081900, ORGLA02G0082900, ORGLA02G0088400, ORGLA02G0093200, ORGLA02G0096100, ORGLA02G0098700, ORGLA02G0103200, ORGLA02G0109500, ORGLA02G0109800, ORGLA02G0113200, ORGLA02G0137900, ORGLA02G0141000, ORGLA02G0144400, ORGLA02G0145500, ORGLA02G0156800, ORGLA02G0157500, ORGLA02G0160300, ORGLA02G0160500, ORGLA02G0160800,
ORGLA02G0161500, ORGLA02G0167100, ORGLA02G0169000, ORGLA02G0169600, ORGLA02G0169700, ORGLA02G0171500, ORGLA02G0175600, ORGLA02G0175900, ORGLA02G0176500, ORGLA02G0178100, ORGLA02G0178600, ORGLA02G0179600, ORGLA02G0179800, ORGLA02G0179900, ORGLA02G0180600, ORGLA02G0182300, ORGLA02G0192400, ORGLA02G0206300, ORGLA02G0211200, ORGLA02G0222900, ORGLA02G0226800, ORGLA02G0229700, ORGLA02G0239300, ORGLA02G0247900, ORGLA02G0248900,
ORGLA02G0249300, ORGLA02G0252500, ORGLA02G0253800, ORGLA02G0257800, ORGLA02G0259100, ORGLA02G0261300, ORGLA02G0261800, ORGLA02G0264500, ORGLA02G0277300, ORGLA02G0287700, ORGLA02G0288200, ORGLA02G0292800, ORGLA02G0296300, ORGLA02G0297800, ORGLA02G0299000, ORGLA02G0304900, ORGLA02G0307100, ORGLA02G0308900, ORGLA02G0311100, ORGLA02G0311200, ORGLA02G0312900, ORGLA02G0324200, ORGLA02G0324400, ORGLA02G0345400, ORGLA02G0351900,
ORGLA03G0006000, ORGLA03G0006700, ORGLA03G0007600, ORGLA03G0009200, ORGLA03G0016000, ORGLA03G0021900, ORGLA03G0024500, ORGLA03G0024600, ORGLA03G0027300, ORGLA03G0031400, ORGLA03G0032900, ORGLA03G0037200, ORGLA03G0039300, ORGLA03G0039400, ORGLA03G0041600, ORGLA03G0042000, ORGLA03G0042200, ORGLA03G0044500, ORGLA03G0047200, ORGLA03G0047800, ORGLA03G0048500, ORGLA03G0055500, ORGLA03G0063500, ORGLA03G0065400, ORGLA03G0066800,
ORGLA03G0067900, ORGLA03G0069500, ORGLA03G0069600, ORGLA03G0070300, ORGLA03G0070900, ORGLA03G0071000, ORGLA03G0072100, ORGLA03G0075700, ORGLA03G0081800, ORGLA03G0096000, ORGLA03G0096700, ORGLA03G0100400, ORGLA03G0103800, ORGLA03G0108700, ORGLA03G0109800, ORGLA03G0112400, ORGLA03G0116200, ORGLA03G0121400, ORGLA03G0125800, ORGLA03G0129000, ORGLA03G0135400, ORGLA03G0136400, ORGLA03G0136800, ORGLA03G0145000, ORGLA03G0148900,
ORGLA03G0150800, ORGLA03G0158200, ORGLA03G0158600, ORGLA03G0161100, ORGLA03G0163100, ORGLA03G0163400, ORGLA03G0165300, ORGLA03G0165500, ORGLA03G0165600, ORGLA03G0167200, ORGLA03G0172500, ORGLA03G0175600, ORGLA03G0177900, ORGLA03G0186800, ORGLA03G0189900, ORGLA03G0205700, ORGLA03G0207800, ORGLA03G0229500, ORGLA03G0234300, ORGLA03G0242300, ORGLA03G0247200, ORGLA03G0250100, ORGLA03G0254800, ORGLA03G0256700, ORGLA03G0261000,
ORGLA03G0266400, ORGLA03G0266700, ORGLA03G0267900, ORGLA03G0268300, ORGLA03G0268400, ORGLA03G0281900, ORGLA03G0292500, ORGLA03G0293100, ORGLA03G0308100, ORGLA03G0313300, ORGLA03G0317300, ORGLA03G0317400, ORGLA03G0327600, ORGLA03G0331700, ORGLA03G0332600, ORGLA03G0338100, ORGLA03G0343700, ORGLA03G0347000, ORGLA03G0349100, ORGLA03G0349200, ORGLA03G0355500, ORGLA03G0360600, ORGLA03G0365700, ORGLA03G0366100, ORGLA03G0377800,
ORGLA03G0379700, ORGLA03G0382600, ORGLA03G0382700, ORGLA03G0382900, ORGLA03G0383000, ORGLA03G0384100, ORGLA03G0389100, ORGLA03G0393400, ORGLA03G0412100, ORGLA04G0004100, ORGLA04G0007300, ORGLA04G0016700, ORGLA04G0025600, ORGLA04G0030400, ORGLA04G0030600, ORGLA04G0037200, ORGLA04G0039300, ORGLA04G0041200, ORGLA04G0041300, ORGLA04G0046300, ORGLA04G0051900, ORGLA04G0053400, ORGLA04G0078000, ORGLA04G0078300, ORGLA04G0085600,
ORGLA04G0089900, ORGLA04G0090000, ORGLA04G0095000, ORGLA04G0098700, ORGLA04G0099000, ORGLA04G0103100, ORGLA04G0104900, ORGLA04G0108900, ORGLA04G0122600, ORGLA04G0122700, ORGLA04G0124200, ORGLA04G0124700, ORGLA04G0130600, ORGLA04G0132500, ORGLA04G0135200, ORGLA04G0137300, ORGLA04G0139000, ORGLA04G0139800, ORGLA04G0140700, ORGLA04G0146500, ORGLA04G0146900, ORGLA04G0147600, ORGLA04G0148700, ORGLA04G0149200, ORGLA04G0152900,
ORGLA04G0153200, ORGLA04G0154700, ORGLA04G0154800, ORGLA04G0169300, ORGLA04G0174400, ORGLA04G0177700, ORGLA04G0182700, ORGLA04G0189100, ORGLA04G0190900, ORGLA04G0191400, ORGLA04G0196000, ORGLA04G0201200, ORGLA04G0202200, ORGLA04G0205900, ORGLA04G0213500, ORGLA04G0215000, ORGLA04G0216300, ORGLA04G0216400, ORGLA04G0220000, ORGLA04G0221700, ORGLA04G0229600, ORGLA04G0230300, ORGLA04G0231300, ORGLA04G0239100, ORGLA04G0240700,
ORGLA04G0241200, ORGLA04G0241300, ORGLA04G0243900, ORGLA04G0247500, ORGLA04G0249100, ORGLA04G0253000, ORGLA04G0258100, ORGLA04G0265300, ORGLA04G0270800, ORGLA04G0281500, ORGLA05G0006200, ORGLA05G0008300, ORGLA05G0008600, ORGLA05G0011700, ORGLA05G0012000, ORGLA05G0016800, ORGLA05G0019700, ORGLA05G0021200, ORGLA05G0023200, ORGLA05G0024400, ORGLA05G0028200, ORGLA05G0030400, ORGLA05G0030700, ORGLA05G0031500, ORGLA05G0032300,
ORGLA05G0034600, ORGLA05G0039000, ORGLA05G0045600, ORGLA05G0045700, ORGLA05G0045800, ORGLA05G0048200, ORGLA05G0050700, ORGLA05G0051000, ORGLA05G0051900, ORGLA05G0052100, ORGLA05G0054000, ORGLA05G0060100, ORGLA05G0069800, ORGLA05G0083700, ORGLA05G0084500, ORGLA05G0086600, ORGLA05G0090600, ORGLA05G0094400, ORGLA05G0096400, ORGLA05G0100400, ORGLA05G0111400, ORGLA05G0115900, ORGLA05G0128400, ORGLA05G0129800, ORGLA05G0131300,
ORGLA05G0131400, ORGLA05G0138000, ORGLA05G0144600, ORGLA05G0145100, ORGLA05G0147600, ORGLA05G0157600, ORGLA05G0162600, ORGLA05G0162800, ORGLA05G0168500, ORGLA05G0171100, ORGLA05G0171400, ORGLA05G0174300, ORGLA05G0182500, ORGLA05G0182600, ORGLA05G0182700, ORGLA05G0191100, ORGLA05G0191800, ORGLA05G0195100, ORGLA05G0196200, ORGLA05G0196700, ORGLA05G0202100, ORGLA05G0207300, ORGLA05G0210500, ORGLA05G0213100, ORGLA05G0213300,
ORGLA05G0219700, ORGLA05G0224400, ORGLA05G0224600, ORGLA05G0225900, ORGLA05G0231000, ORGLA05G0231900, ORGLA05G0233100, ORGLA05G0238000, ORGLA05G0243600, ORGLA06G0005300, ORGLA06G0009900, ORGLA06G0012600, ORGLA06G0020400, ORGLA06G0021500, ORGLA06G0022100, ORGLA06G0023500, ORGLA06G0024600, ORGLA06G0027500, ORGLA06G0028300, ORGLA06G0032200, ORGLA06G0033400, ORGLA06G0035500, ORGLA06G0037700, ORGLA06G0041100, ORGLA06G0044000,
ORGLA06G0049700, ORGLA06G0056200, ORGLA06G0058000, ORGLA06G0058800, ORGLA06G0060000, ORGLA06G0064700, ORGLA06G0065000, ORGLA06G0071400, ORGLA06G0074600, ORGLA06G0077800, ORGLA06G0087300, ORGLA06G0088400, ORGLA06G0091500, ORGLA06G0099700, ORGLA06G0109300, ORGLA06G0117500, ORGLA06G0118200, ORGLA06G0120100, ORGLA06G0127600, ORGLA06G0132400, ORGLA06G0132900, ORGLA06G0134800, ORGLA06G0134900, ORGLA06G0135900, ORGLA06G0137100,
ORGLA06G0144500, ORGLA06G0145300, ORGLA06G0152500, ORGLA06G0152700, ORGLA06G0153100, ORGLA06G0154300, ORGLA06G0163700, ORGLA06G0165600, ORGLA06G0167000, ORGLA06G0169100, ORGLA06G0174400, ORGLA06G0177100, ORGLA06G0184800, ORGLA06G0185700, ORGLA06G0189000, ORGLA06G0193100, ORGLA06G0196900, ORGLA06G0198000, ORGLA06G0198100, ORGLA06G0198200, ORGLA06G0210800, ORGLA06G0215100, ORGLA06G0217300, ORGLA06G0221500, ORGLA06G0222100,
ORGLA06G0235000, ORGLA06G0235400, ORGLA06G0236800, ORGLA06G0277800, ORGLA06G0281600, ORGLA06G0286300, ORGLA06G0286500, ORGLA06G0288200, ORGLA07G0004600, ORGLA07G0008300, ORGLA07G0009700, ORGLA07G0020400, ORGLA07G0032700, ORGLA07G0033200, ORGLA07G0038100, ORGLA07G0044200, ORGLA07G0047600, ORGLA07G0049100, ORGLA07G0052500, ORGLA07G0056500, ORGLA07G0062700, ORGLA07G0065600, ORGLA07G0066800, ORGLA07G0067700, ORGLA07G0072400,
ORGLA07G0072600, ORGLA07G0074300, ORGLA07G0078100, ORGLA07G0078800, ORGLA07G0085200, ORGLA07G0093700, ORGLA07G0103400, ORGLA07G0106800, ORGLA07G0113000, ORGLA07G0115200, ORGLA07G0115700, ORGLA07G0120800, ORGLA07G0124100, ORGLA07G0130300, ORGLA07G0145300, ORGLA07G0147400, ORGLA07G0151300, ORGLA07G0151600, ORGLA07G0155500, ORGLA07G0160100, ORGLA07G0161800, ORGLA07G0161900, ORGLA07G0162000, ORGLA07G0169600, ORGLA07G0169800,
ORGLA07G0171400, ORGLA07G0174300, ORGLA07G0176700, ORGLA07G0188400, ORGLA07G0191900, ORGLA07G0193500, ORGLA07G0195300, ORGLA07G0196600, ORGLA07G0204900, ORGLA07G0207500, ORGLA07G0209500, ORGLA07G0210500, ORGLA07G0213600, ORGLA07G0216400, ORGLA07G0217200, ORGLA07G0218100, ORGLA07G0228600, ORGLA07G0230500, ORGLA07G0235500, ORGLA07G0237800, ORGLA07G0249600, ORGLA07G0249900, ORGLA07G0250300, ORGLA07G0251400, ORGLA07G0254200,
ORGLA07G0262800, ORGLA07G0266100, ORGLA07G0266900, ORGLA08G0001900, ORGLA08G0006800, ORGLA08G0008900, ORGLA08G0011500, ORGLA08G0017000, ORGLA08G0018600, ORGLA08G0026900, ORGLA08G0028000, ORGLA08G0033200, ORGLA08G0033600, ORGLA08G0034700, ORGLA08G0038000, ORGLA08G0053900, ORGLA08G0055700, ORGLA08G0057300, ORGLA08G0057700, ORGLA08G0066500, ORGLA08G0070300, ORGLA08G0075900, ORGLA08G0079500, ORGLA08G0081400, ORGLA08G0089500,
ORGLA08G0094600, ORGLA08G0094900, ORGLA08G0098600, ORGLA08G0101700, ORGLA08G0107900, ORGLA08G0126700, ORGLA08G0130500, ORGLA08G0132700, ORGLA08G0135300, ORGLA08G0138400, ORGLA08G0140700, ORGLA08G0148600, ORGLA08G0151600, ORGLA08G0161200, ORGLA08G0166200, ORGLA08G0173900, ORGLA08G0177400, ORGLA08G0179000, ORGLA08G0179300, ORGLA08G0179700, ORGLA08G0181700, ORGLA08G0186600, ORGLA08G0189900, ORGLA08G0191700, ORGLA08G0211200,
ORGLA08G0218400, ORGLA08G0218900, ORGLA08G0225800, ORGLA08G0226300, ORGLA08G0228800, ORGLA08G0230300, ORGLA08G0230800, ORGLA09G0006500, ORGLA09G0007800, ORGLA09G0010100, ORGLA09G0013700, ORGLA09G0022300, ORGLA09G0048100, ORGLA09G0052900, ORGLA09G0054700, ORGLA09G0057000, ORGLA09G0059100, ORGLA09G0069600, ORGLA09G0071500, ORGLA09G0074000, ORGLA09G0075500, ORGLA09G0075900, ORGLA09G0078100, ORGLA09G0079600, ORGLA09G0083900,
ORGLA09G0086600, ORGLA09G0087300, ORGLA09G0091100, ORGLA09G0096400, ORGLA09G0102000, ORGLA09G0103700, ORGLA09G0105900, ORGLA09G0106100, ORGLA09G0107500, ORGLA09G0115800, ORGLA09G0117600, ORGLA09G0119800, ORGLA09G0128500, ORGLA09G0130300, ORGLA09G0130600, ORGLA09G0130700, ORGLA09G0132500, ORGLA09G0134800, ORGLA09G0134900, ORGLA09G0137300, ORGLA09G0143700, ORGLA09G0144600, ORGLA09G0154100, ORGLA10G0009600, ORGLA10G0009700,
ORGLA10G0015800, ORGLA10G0020500, ORGLA10G0022300, ORGLA10G0042000, ORGLA10G0045100, ORGLA10G0052300, ORGLA10G0065300, ORGLA10G0071500, ORGLA10G0072800, ORGLA10G0075500, ORGLA10G0075900, ORGLA10G0082100, ORGLA10G0085300, ORGLA10G0090200, ORGLA10G0092600, ORGLA10G0095700, ORGLA10G0102100, ORGLA10G0103600, ORGLA10G0108100, ORGLA10G0110200, ORGLA10G0111800, ORGLA10G0116900, ORGLA10G0120200, ORGLA10G0124900, ORGLA10G0125000,
ORGLA10G0125100, ORGLA10G0129400, ORGLA10G0137800, ORGLA10G0139300, ORGLA10G0140800, ORGLA10G0143900, ORGLA10G0148900, ORGLA11G0015900, ORGLA11G0019100, ORGLA11G0019200, ORGLA11G0028300, ORGLA11G0030000, ORGLA11G0032600, ORGLA11G0033900, ORGLA11G0037000, ORGLA11G0039300, ORGLA11G0039500, ORGLA11G0044700, ORGLA11G0050900, ORGLA11G0052200, ORGLA11G0090400, ORGLA11G0101400, ORGLA11G0111600, ORGLA11G0116600, ORGLA11G0121700,
ORGLA11G0123900, ORGLA11G0126500, ORGLA11G0127000, ORGLA11G0130000, ORGLA11G0131900, ORGLA11G0134600, ORGLA11G0141800, ORGLA11G0142000, ORGLA11G0146400, ORGLA11G0146700, ORGLA11G0161300, ORGLA11G0164700, ORGLA11G0178500, ORGLA11G0188200, ORGLA11G0188400, ORGLA11G0189900, ORGLA11G0190200, ORGLA11G0208000, ORGLA11G0213700, ORGLA11G0214500, ORGLA12G0003200, ORGLA12G0004100, ORGLA12G0010800, ORGLA12G0013200, ORGLA12G0016400,
ORGLA12G0018300, ORGLA12G0019100, ORGLA12G0025100, ORGLA12G0025200, ORGLA12G0025800, ORGLA12G0029500, ORGLA12G0030100, ORGLA12G0030200, ORGLA12G0035500, ORGLA12G0037000, ORGLA12G0037200, ORGLA12G0038600, ORGLA12G0039900, ORGLA12G0041800, ORGLA12G0041900, ORGLA12G0044300, ORGLA12G0045300, ORGLA12G0048500, ORGLA12G0049300, ORGLA12G0049800, ORGLA12G0053100, ORGLA12G0060700, ORGLA12G0083400, ORGLA12G0089400, ORGLA12G0094100,
ORGLA12G0117300, ORGLA12G0123300, ORGLA12G0127700, ORGLA12G0128100, ORGLA12G0132700, ORGLA12G0133400, ORGLA12G0141800, ORGLA12G0149600, ORGLA12G0150000, ORGLA12G0152300, ORGLA12G0153600, ORGLA12G0154700, ORGLA12G0155400, ORGLA12G0159500, ORGLA12G0164300, ORGLA12G0168800, ORGLA12G0170300, ORGLA12G0184800, ORGLA12G0196400, ORGLA12G0201800, ORGLA12G0205900

Targets with a motif in a conserved element (4911):
eif(iso)4g, EPlOGLG00000000050, EPlOGLG00000000789, EPlOGLG00000000827, EPlOGLG00000000829, EPlOGLG00000000855, EPlOGLG00000000861, EPlOGLG00000000943, EPlOGLG00000000944, EPlOGLG00000001023, EPlOGLG00000001255, EPlOGLG00000001507, EPlOGLG00000001558, EPlOGLG00000001585, EPlOGLG00000001591, EPlOGLG00000001627, EPlOGLG00000001635, EPlOGLG00000001737, EPlOGLG00000001784, EPlOGLG00000001785, EPlOGLG00000001795, EPlOGLG00000001800, EPlOGLG00000001832, EPlOGLG00000001839, EPlOGLG00000001874,
EPlOGLG00000001881, EPlOGLG00000001888, EPlOGLG00000001897, EPlOGLG00000001899, EPlOGLG00000001931, EPlOGLG00000001934, EPlOGLG00000001940, EPlOGLG00000001976, EPlOGLG00000001983, EPlOGLG00000001985, EPlOGLG00000001993, EPlOGLG00000001995, EPlOGLG00000002099, EPlOGLG00000002101, EPlOGLG00000002103, EPlOGLG00000002153, EPlOGLG00000002177, EPlOGLG00000002214, EPlOGLG00000002244, EPlOGLG00000002278, EPlOGLG00000002299, EPlOGLG00000002308, EPlOGLG00000002351, EPlOGLG00000002367, EPlOGLG00000002555,
EPlOGLG00000002558, EPlOGLG00000002590, EPlOGLG00000002636, EPlOGLG00000002692, EPlOGLG00000002772, EPlOGLG00000002782, EPlOGLG00000002788, EPlOGLG00000002850, EPlOGLG00000002929, EPlOGLG00000002930, EPlOGLG00000003082, EPlOGLG00000003090, EPlOGLG00000003093, EPlOGLG00000003098, EPlOGLG00000003103, EPlOGLG00000003115, EPlOGLG00000003139, EPlOGLG00000003160, EPlOGLG00000003163, EPlOGLG00000003179, EPlOGLG00000003595, EPlOGLG00000003743, EPlOGLG00000003756, EPlOGLG00000003913, EPlOGLG00000003914,
EPlOGLG00000003920, EPlOGLG00000004008, EPlOGLG00000004011, EPlOGLG00000004061, EPlOGLG00000004082, EPlOGLG00000004092, EPlOGLG00000004103, EPlOGLG00000004143, EPlOGLG00000004339, EPlOGLG00000004421, EPlOGLG00000004454, EPlOGLG00000004460, EPlOGLG00000004463, EPlOGLG00000004466, EPlOGLG00000004717, EPlOGLG00000004877, EPlOGLG00000004966, EPlOGLG00000004974, EPlOGLG00000005102, EPlOGLG00000005157, EPlOGLG00000005178, EPlOGLG00000005605, EPlOGLG00000005643, EPlOGLG00000005651, EPlOGLG00000005662,
EPlOGLG00000005672, EPlOGLG00000005777, EPlOGLG00000006001, EPlOGLG00000006189, EPlOGLG00000006210, EPlOGLG00000006532, EPlOGLG00000006568, EPlOGLG00000006697, EPlOGLG00000006863, EPlOGLG00000006885, EPlOGLG00000006939, EPlOGLG00000006988, EPlOGLG00000007140, EPlOGLG00000007186, EPlOGLG00000007217, EPlOGLG00000007236, EPlOGLG00000007281, EPlOGLG00000007410, EPlOGLG00000007459, EPlOGLG00000007525, EPlOGLG00000007614, EPlOGLG00000007616, EPlOGLG00000007694, EPlOGLG00000007845, EPlOGLG00000007946,
EPlOGLG00000007953, EPlOGLG00000008074, EPlOGLG00000008096, EPlOGLG00000008105, EPlOGLG00000008150, EPlOGLG00000008176, EPlOGLG00000008247, EPlOGLG00000008416, EPlOGLG00000008457, EPlOGLG00000008643, EPlOGLG00000008646, EPlOGLG00000008720, EPlOGLG00000009046, EPlOGLG00000009119, EPlOGLG00000009151, EPlOGLG00000009242, EPlOGLG00000009255, EPlOGLG00000009356, EPlOGLG00000009362, EPlOGLG00000009479, EPlOGLG00000009513, EPlOGLG00000009540, EPlOGLG00000009584, EPlOGLG00000009602, EPlOGLG00000009758,
EPlOGLG00000010141, EPlOGLG00000010229, EPlOGLG00000010273, EPlOGLG00000010279, EPlOGLG00000010284, EPlOGLG00000010300, EPlOGLG00000010492, EPlOGLG00000010509, EPlOGLG00000010665, EPlOGLG00000010877, EPlOGLG00000010920, EPlOGLG00000011213, EPlOGLG00000011331, EPlOGLG00000011398, EPlOGLG00000011417, EPlOGLG00000011460, EPlOGLG00000011772, EPlOGLG00000011883, EPlOGLG00000011941, EPlOGLG00000011952, EPlOGLG00000012002, EPlOGLG00000012026, EPlOGLG00000012031, EPlOGLG00000012092, EPlOGLG00000012260,
EPlOGLG00000012424, EPlOGLG00000012481, EPlOGLG00000012546, EPlOGLG00000012652, EPlOGLG00000012653, EPlOGLG00000012681, EPlOGLG00000012756, EPlOGLG00000012831, EPlOGLG00000012935, EPlOGLG00000012971, EPlOGLG00000012997, EPlOGLG00000013133, EPlOGLG00000013234, EPlOGLG00000013263, EPlOGLG00000013296, EPlOGLG00000013311, EPlOGLG00000013336, EPlOGLG00000013369, EPlOGLG00000013423, EPlOGLG00000013446, EPlOGLG00000013610, EPlOGLG00000013630, EPlOGLG00000013733, EPlOGLG00000013741, EPlOGLG00000013828,
EPlOGLG00000013972, EPlOGLG00000014030, EPlOGLG00000014131, EPlOGLG00000014316, EPlOGLG00000014362, EPlOGLG00000014378, EPlOGLG00000014442, EPlOGLG00000014491, EPlOGLG00000014605, EPlOGLG00000014610, EPlOGLG00000014856, EPlOGLG00000014929, EPlOGLG00000014937, EPlOGLG00000014954, EPlOGLG00000014972, EPlOGLG00000015040, EPlOGLG00000015168, EPlOGLG00000015404, EPlOGLG00000015422, EPlOGLG00000015557, EPlOGLG00000015686, EPlOGLG00000015690, EPlOGLG00000015753, EPlOGLG00000015767, EPlOGLG00000015878,
EPlOGLG00000015880, EPlOGLG00000015935, EPlOGLG00000015968, EPlOGLG00000015978, EPlOGLG00000015990, EPlOGLG00000016071, EPlOGLG00000016140, EPlOGLG00000016142, EPlOGLG00000016151, EPlOGLG00000016157, EPlOGLG00000016163, EPlOGLG00000016170, EPlOGLG00000016188, EPlOGLG00000016191, EPlOGLG00000016274, EPlOGLG00000016316, EPlOGLG00000016323, EPlOGLG00000016359, EPlOGLG00000016424, EPlOGLG00000016443, EPlOGLG00000016461, EPlOGLG00000016469, EPlOGLG00000016477, EPlOGLG00000016485, EPlOGLG00000016527,
EPlOGLG00000016565, EPlOGLG00000016567, EPlOGLG00000016573, EPlOGLG00000016645, EPlOGLG00000016659, EPlOGLG00000016672, EPlOGLG00000016677, EPlOGLG00000016692, EPlOGLG00000016703, EPlOGLG00000016756, EPlOGLG00000016841, EPlOGLG00000016847, EPlOGLG00000016923, EPlOGLG00000016981, EPlOGLG00000017003, EPlOGLG00000017099, EPlOGLG00000017123, EPlOGLG00000017168, EPlOGLG00000017180, EPlOGLG00000017194, EPlOGLG00000017235, EPlOGLG00000017262, EPlOGLG00000017358, EPlOGLG00000017388, EPlOGLG00000017435,
EPlOGLG00000017440, EPlOGLG00000017613, EPlOGLG00000017622, EPlOGLG00000017668, EPlOGLG00000017742, EPlOGLG00000017773, EPlOGLG00000017849, EPlOGLG00000017941, EPlOGLG00000017994, EPlOGLG00000017998, EPlOGLG00000018073, EPlOGLG00000018274, EPlOGLG00000018294, EPlOGLG00000018300, EPlOGLG00000018325, EPlOGLG00000018377, EPlOGLG00000018459, EPlOGLG00000018475, EPlOGLG00000018485, EPlOGLG00000018528, EPlOGLG00000018606, EPlOGLG00000018625, EPlOGLG00000018643, EPlOGLG00000018710, EPlOGLG00000018727,
EPlOGLG00000018796, EPlOGLG00000018830, EPlOGLG00000018838, EPlOGLG00000018848, EPlOGLG00000018865, EPlOGLG00000018936, EPlOGLG00000018976, EPlOGLG00000019003, EPlOGLG00000019131, EPlOGLG00000019234, EPlOGLG00000019365, EPlOGLG00000019370, EPlOGLG00000019385, EPlOGLG00000019426, EPlOGLG00000019458, EPlOGLG00000019577, EPlOGLG00000019615, EPlOGLG00000019625, EPlOGLG00000019672, EPlOGLG00000019684, EPlOGLG00000019743, EPlOGLG00000019791, EPlOGLG00000019815, EPlOGLG00000019842, EPlOGLG00000019859,
EPlOGLG00000019871, EPlOGLG00000019879, EPlOGLG00000019893, EPlOGLG00000019900, EPlOGLG00000019908, EPlOGLG00000019916, EPlOGLG00000019918, EPlOGLG00000019925, EPlOGLG00000019936, EPlOGLG00000019939, EPlOGLG00000019965, EPlOGLG00000019973, EPlOGLG00000020039, EPlOGLG00000020053, EPlOGLG00000020058, EPlOGLG00000020073, EPlOGLG00000020094, EPlOGLG00000020119, EPlOGLG00000020124, EPlOGLG00000020130, EPlOGLG00000020137, EPlOGLG00000020156, EPlOGLG00000020158, EPlOGLG00000020174, EPlOGLG00000020194,
EPlOGLG00000020199, EPlOGLG00000020205, EPlOGLG00000020223, EPlOGLG00000020226, EPlOGLG00000020232, EPlOGLG00000020268, EPlOGLG00000020278, EPlOGLG00000020282, EPlOGLG00000020284, EPlOGLG00000020285, EPlOGLG00000020289, EPlOGLG00000020290, EPlOGLG00000020347, EPlOGLG00000020467, EPlOGLG00000020496, EPlOGLG00000020518, EPlOGLG00000020525, EPlOGLG00000020563, EPlOGLG00000020573, EPlOGLG00000020638, EPlOGLG00000020689, EPlOGLG00000020837, EPlOGLG00000020942, EPlOGLG00000020985, EPlOGLG00000021052,
EPlOGLG00000021141, EPlOGLG00000021331, EPlOGLG00000021378, EPlOGLG00000021416, EPlOGLG00000021707, EPlOGLG00000021764, EPlOGLG00000021788, EPlOGLG00000021812, EPlOGLG00000021899, EPlOGLG00000022108, EPlOGLG00000022303, EPlOGLG00000022313, EPlOGLG00000022386, EPlOGLG00000022502, EPlOGLG00000022616, EPlOGLG00000022625, EPlOGLG00000022790, EPlOGLG00000022796, EPlOGLG00000022941, EPlOGLG00000022977, EPlOGLG00000022993, EPlOGLG00000023045, EPlOGLG00000023104, EPlOGLG00000023123, EPlOGLG00000023131,
EPlOGLG00000023218, EPlOGLG00000023438, EPlOGLG00000023444, EPlOGLG00000023477, EPlOGLG00000023633, EPlOGLG00000023681, EPlOGLG00000023790, EPlOGLG00000023793, EPlOGLG00000023853, EPlOGLG00000023897, EPlOGLG00000023916, EPlOGLG00000023942, EPlOGLG00000023947, EPlOGLG00000023967, EPlOGLG00000023970, EPlOGLG00000023971, EPlOGLG00000024019, EPlOGLG00000024163, EPlOGLG00000024253, EPlOGLG00000024277, EPlOGLG00000024290, EPlOGLG00000024308, EPlOGLG00000024319, EPlOGLG00000024325, EPlOGLG00000024395

Regulon: ORGLA05G0187500 targets
